L-cysteine biosynthesis in Sylvietta virens

Class: Amino-acid biosynthesis. Proteins placed by automatic annotation (unreviewed entries).

Sub-pathway: L-cysteine from L-homocysteine and L-serine
Step 1 of 2: cystathionine beta-synthase (EC 4.2.1.22). Genes: Cbs_3 (SYLVIR_R09695, A0A7L0LG35)
  L-homocysteine + L-serine = L,L-cystathionine + H2O [RHEA:10112]

Not placed at a step:
Other members. Genes: Cth (SYLVIR_R15262, A0A7L0LLX0)
